A KEGG organism pathway
Organism: Aquicella lusitana (Prokaryotes > Bacteria > other Gammaproteobacteria > Aquicella)
Projected from a reference pathway through KEGG orthologs, so not all of it need apply to this organism.

## Reaction sequence 1
1. GTP => Formamidopyrimidine nucleoside triphosphate. GTP + H2O <=> Formamidopyrimidine nucleoside triphosphate (R00428, EC 3.5.4.16). Catalysed by GTP cyclohydrolase IA: folE (AQULUS_18950).
2. Formamidopyrimidine nucleoside triphosphate => 2,5-Diaminopyrimidine nucleoside triphosphate. Formamidopyrimidine nucleoside triphosphate + H2O <=> 2,5-Diaminopyrimidine nucleoside triphosphate + Formate (R05046, EC 3.5.4.16). Catalysed by GTP cyclohydrolase IA: folE.
3. 2,5-Diaminopyrimidine nucleoside triphosphate <=> 2,5-Diamino-6-(5'-triphosphoryl-3',4'-trihydroxy-2'-oxopentyl)-amino-4-oxopyrimidine (R05048, EC 3.5.4.16). Catalysed by GTP cyclohydrolase IA: folE.
4. 2,5-Diamino-6-(5'-triphosphoryl-3',4'-trihydroxy-2'-oxopentyl)-amino-4-oxopyrimidine => 7,8-Dihydroneopterin 3'-triphosphate. 7,8-Dihydroneopterin 3'-triphosphate + H2O <=> 2,5-Diamino-6-(5'-triphosphoryl-3',4'-trihydroxy-2'-oxopentyl)-amino-4-oxopyrimidine (R04639, EC 3.5.4.16). Catalysed by GTP cyclohydrolase IA: folE.
5. 7,8-Dihydroneopterin 3'-triphosphate => 6-Carboxy-5,6,7,8-tetrahydropterin. 7,8-Dihydroneopterin 3'-triphosphate + H2O <=> 6-Carboxy-5,6,7,8-tetrahydropterin + Acetaldehyde + Triphosphate (R09959, EC 4.1.2.50). Catalysed by 6-pyruvoyltetrahydropterin/6-carboxytetrahydropterin synthase: AQULUS_18530.
6. 6-Carboxy-5,6,7,8-tetrahydropterin => 7-Carboxy-7-carbaguanine. 6-Carboxy-5,6,7,8-tetrahydropterin <=> 7-Carboxy-7-carbaguanine + Ammonia (R10002, EC 4.3.99.3). Catalysed by 7-carboxy-7-deazaguanine synthase: queE (AQULUS_14730).
7. 7-Carboxy-7-carbaguanine => 7-Cyano-7-carbaguanine. 2 ATP + Ammonia + 7-Carboxy-7-carbaguanine <=> 2 AMP + 2 Diphosphate + 7-Cyano-7-carbaguanine (R09978, EC 6.3.4.20). Catalysed by 7-cyano-7-deazaguanine synthase: queC (AQULUS_20610).
8. 7-Cyano-7-carbaguanine => 7-Aminomethyl-7-carbaguanine. 7-Aminomethyl-7-carbaguanine + 2 NADP+ <=> 7-Cyano-7-carbaguanine + 2 NADPH + 2 H+ (R07605, EC 1.7.1.13). Catalysed by 7-cyano-7-deazaguanine reductase: queF (AQULUS_19420).

## Reaction sequence 2 (genes listed for only part of it)
1. GTP => Formamidopyrimidine nucleoside triphosphate. Reaction R00428 (folE), as in step 1 of reaction sequence 1.
2. Formamidopyrimidine nucleoside triphosphate => 2,5-Diaminopyrimidine nucleoside triphosphate. Reaction R05046 (folE), as in step 2 of reaction sequence 1.
3. 2,5-Diaminopyrimidine nucleoside triphosphate => 2,5-Diamino-6-(5'-triphosphoryl-3',4'-trihydroxy-2'-oxopentyl)-amino-4-oxopyrimidine. Reaction R05048 (folE), as in step 3 of reaction sequence 1.
4. 2,5-Diamino-6-(5'-triphosphoryl-3',4'-trihydroxy-2'-oxopentyl)-amino-4-oxopyrimidine => 7,8-Dihydroneopterin 3'-triphosphate. Reaction R04639 (folE), as in step 4 of reaction sequence 1.
5. 7,8-Dihydroneopterin 3'-triphosphate => Dihydroneopterin phosphate. Reaction R04638. No gene is listed for this step.
6. Dihydroneopterin phosphate => 7,8-Dihydroneopterin. Reaction R04621. No gene is listed for this step.
7. 7,8-Dihydroneopterin => 6-(Hydroxymethyl)-7,8-dihydropterin. 7,8-Dihydroneopterin <=> Glycolaldehyde + 6-(Hydroxymethyl)-7,8-dihydropterin (R03504, EC 4.1.2.25). Catalysed by 7,8-dihydroneopterin aldolase/epimerase/oxygenase: folX (AQULUS_20290).
8. 6-(Hydroxymethyl)-7,8-dihydropterin => 6-Hydroxymethyl-7,8-dihydropterin diphosphate. ATP + 6-(Hydroxymethyl)-7,8-dihydropterin <=> AMP + 6-Hydroxymethyl-7,8-dihydropterin diphosphate (R03503, EC 2.7.6.3). Catalysed by 2-amino-4-hydroxy-6-hydroxymethyldihydropteridine diphosphokinase / dihydropteroate synthase: folP (AQULUS_20280).
9. From the product of step 7: 6-(Hydroxymethyl)-7,8-dihydropterin => Dihydropteroate. 6-(Hydroxymethyl)-7,8-dihydropterin + 4-Aminobenzoate <=> Dihydropteroate + H2O (R03066, EC 2.5.1.15). Catalysed by 2-amino-4-hydroxy-6-hydroxymethyldihydropteridine diphosphokinase / dihydropteroate synthase: folP.
10. From the product of step 8: 6-Hydroxymethyl-7,8-dihydropterin diphosphate => Dihydropteroate. 6-Hydroxymethyl-7,8-dihydropterin diphosphate + 4-Aminobenzoate <=> Diphosphate + Dihydropteroate (R03067, EC 2.5.1.15). Catalysed by 2-amino-4-hydroxy-6-hydroxymethyldihydropteridine diphosphokinase / dihydropteroate synthase: folP.
11. Dihydropteroate => Dihydrofolate. ATP + Dihydropteroate + L-Glutamate <=> ADP + Orthophosphate + Dihydrofolate (R02237, EC 6.3.2.12, 6.3.2.17). Catalysed by dihydrofolate synthase / folylpolyglutamate synthase: folC (AQULUS_20270).
12. Dihydrofolate <=> Tetrahydrofolate. Tetrahydrofolate + NAD+ <=> Dihydrofolate + NADH + H+ (R00936, EC 1.5.1.3). Catalysed by dihydrofolate reductase: dfrA (AQULUS_19320). Alternatively: Tetrahydrofolate + NADP+ <=> Dihydrofolate + NADPH + H+ (R00939, EC 1.5.1.3). Catalysed by dihydrofolate reductase: dfrA.

## Further reactions
GTP => 2,5-Diamino-6-(5-phospho-D-ribosylamino)pyrimidin-4(3H)-one. GTP + 4 H2O <=> Formate + 2,5-Diamino-6-(5-phospho-D-ribosylamino)pyrimidin-4(3H)-one + 2 Orthophosphate (R00425, EC 3.5.4.25). Catalysed by 3,4-dihydroxy 2-butanone 4-phosphate synthase / GTP cyclohydrolase II: ribBA (AQULUS_21210).
7,8-Dihydroneopterin 3'-triphosphate => 6-Pyruvoyltetrahydropterin. 7,8-Dihydroneopterin 3'-triphosphate <=> 6-Pyruvoyltetrahydropterin + Triphosphate (R04286, EC 4.2.3.12). Catalysed by 6-pyruvoyltetrahydropterin/6-carboxytetrahydropterin synthase: AQULUS_18530.
7,8-Dihydroneopterin => 7,8-Dihydroxanthopterin. 7,8-Dihydroneopterin + Oxygen <=> 7,8-Dihydroxanthopterin + Formate + Glycolaldehyde (R11037, EC 1.13.11.81). Catalysed by 7,8-dihydroneopterin aldolase/epimerase/oxygenase: folX.
7,8-Dihydroneopterin <=> 7,8-Dihydromonapterin (R11073, EC 5.1.99.8). Catalysed by 7,8-dihydroneopterin aldolase/epimerase/oxygenase: folX.
Dihydrofolate <=> Folate. Dihydrofolate + NAD+ <=> Folate + NADH + H+ (R02235, EC 1.5.1.3). Catalysed by dihydrofolate reductase: dfrA.
Folate => Tetrahydrofolate. Tetrahydrofolate + 2 NAD+ <=> Folate + 2 NADH + 2 H+ (R00937, EC 1.5.1.3). Catalysed by dihydrofolate reductase: dfrA.
Tetrahydrofolate <=> THF-L-glutamate. ATP + Tetrahydrofolate + L-Glutamate <=> ADP + Orthophosphate + THF-L-glutamate (R00942, EC 6.3.2.17). Catalysed by dihydrofolate synthase / folylpolyglutamate synthase: folC.
Folate => Tetrahydrofolate. Tetrahydrofolate + 2 NADP+ <=> Folate + 2 NADPH + 2 H+ (R00940, EC 1.5.1.3). Catalysed by dihydrofolate reductase: dfrA.
Dihydrofolate <=> Folate. Dihydrofolate + NADP+ <=> Folate + NADPH + H+ (R02236, EC 1.5.1.3). Catalysed by dihydrofolate reductase: dfrA.
Tetrahydrobiopterin => 4a-Hydroxytetrahydrobiopterin. L-Phenylalanine + Tetrahydrobiopterin + Oxygen <=> L-Tyrosine + 4a-Hydroxytetrahydrobiopterin (R07211, EC 1.14.16.1). Catalysed by phenylalanine-4-hydroxylase: phhA (AQULUS_22260).
4a-Hydroxytetrahydrobiopterin => Dihydrobiopterin. 4a-Hydroxytetrahydrobiopterin <=> Dihydrobiopterin + H2O (R04734, EC 4.2.1.96). Catalysed by 4a-hydroxytetrahydrobiopterin dehydratase: AQULUS_22270.
7,8-Dihydrobiopterin => Tetrahydrobiopterin. Tetrahydrobiopterin + NADP+ <=> 7,8-Dihydrobiopterin + NADPH + H+ (R11765, EC 1.5.1.3, 1.5.1.33). Catalysed by dihydrofolate reductase: dfrA; pteridine reductase: fabG_3 (AQULUS_18510).
Biopterin => Tetrahydrobiopterin. Tetrahydrobiopterin + 2 NADP+ <=> Biopterin + 2 NADPH + 2 H+ (R01812, EC 1.5.1.33). Catalysed by pteridine reductase: fabG_3.
Biopterin => 7,8-Dihydrobiopterin. 7,8-Dihydrobiopterin + NADP+ <=> Biopterin + NADPH + H+ (R12644, EC 1.5.1.33). Catalysed by pteridine reductase: fabG_3.
THF-polyglutamate <=> THF-polyglutamate. ATP + THF-polyglutamate(n) + L-Glutamate <=> ADP + Orthophosphate + THF-polyglutamate(n+1) (R04241, EC 6.3.2.17). Catalysed by dihydrofolate synthase / folylpolyglutamate synthase: folC.

This pathway is Folate biosynthesis - Aquicella lusitana.
KEGG pathway alg00790
Class: Metabolism > Metabolism of cofactors and vitamins

## Modules complete in this genome
PreQ1 biosynthesis, GTP => 7-Aminomethyl-7-deazaguanine (M00988)
